Coenzyme A biosynthesis in Nocardioides marmoriginsengisoli

Class: Cofactor biosynthesis. Proteins placed by automatic annotation (unreviewed entries).

Sub-pathway: CoA from (R)-pantothenate
Step 1 of 5: pantothenate kinase (EC 2.7.1.33). Genes: coaA (EFK50_17745, A0A3N0CCN4), coaX (EFK50_10655, A0A3N0CFJ7)
  (R)-pantothenate + ATP = (R)-4'-phosphopantothenate + ADP + H(+) [RHEA:16373]
Step 3 of 5: phosphopantothenoylcysteine decarboxylase (EC 4.1.1.36); phosphopantothenate--cysteine ligase (CTP) (EC 6.3.2.5). Genes: coaBC (EFK50_06040, A0A3N0CKX5)
  N-[(R)-4-phosphopantothenoyl]-L-cysteine + H(+) = (R)-4'-phosphopantetheine + CO2 [RHEA:16793]
  (R)-4'-phosphopantothenate + L-cysteine + CTP = N-[(R)-4-phosphopantothenoyl]-L-cysteine + CMP + diphosphate + H(+) [RHEA:19397]
Step 4 of 5: pantetheine-phosphate adenylyltransferase (EC 2.7.7.3). Genes: coaD (EFK50_04065, A0A3N0CNU6)
  (R)-4'-phosphopantetheine + ATP + H(+) = 3'-dephospho-CoA + diphosphate [RHEA:19801]
Step 5 of 5: dephospho-CoA kinase (EC 2.7.1.24). Genes: coaE (EFK50_02755, A0A3N0CNL9)
  3'-dephospho-CoA + ATP = ADP + CoA + H(+) [RHEA:18245]
